Organism: Caenimonas koreensis DSM 17982. Proteins placed by automatic annotation (unreviewed entries).

Sub-pathway: phenylpyruvate from prephenate
Step 1 of 1: prephenate dehydratase (EC 4.2.1.51); chorismate mutase (EC 5.4.99.5). Genes: pheA (GHT07_18565, A0A844B802)
  prephenate + H(+) = 3-phenylpyruvate + CO2 + H2O [RHEA:21648]
  chorismate = prephenate [RHEA:13897]

Pathway: L-phenylalanine biosynthesis (amino-acid biosynthesis) in Caenimonas koreensis DSM 17982.
